Pentose phosphate pathway in Phocoenobacter uteri

Class: Carbohydrate degradation. Proteins placed by automatic annotation (unreviewed entries).

Sub-pathway: D-ribose 5-phosphate from D-ribulose 5-phosphate (non-oxidative stage)
Step 1 of 1: ribose-5-phosphate isomerase (EC 5.3.1.6). Genes: rpiA (NCTC12872_01467, A0A379CAS8)
  aldehydo-D-ribose 5-phosphate = D-ribulose 5-phosphate [RHEA:14657]

Sub-pathway: D-glyceraldehyde 3-phosphate and beta-D-fructose 6-phosphate from D-ribose 5-phosphate and D-xylulose 5-phosphate (non-oxidative stage)
Step 2 of 3: transaldolase (EC 2.2.1.2). Genes: talB (NCTC12872_01973, A0A379CCH7)
  D-sedoheptulose 7-phosphate + D-glyceraldehyde 3-phosphate = D-erythrose 4-phosphate + beta-D-fructose 6-phosphate [RHEA:17053]

Sub-pathway: D-ribulose 5-phosphate from D-glucose 6-phosphate (oxidative stage)
Step 1 of 3: glucose-6-phosphate dehydrogenase (NADP(+)) (EC 1.1.1.49); glucose-6-phosphate dehydrogenase [NAD(P)(+)] (EC 1.1.1.363). Genes: zwf (NCTC12872_00882, A0A379C9D6)
  D-glucose 6-phosphate + NADP(+) = 6-phospho-D-glucono-1,5-lactone + NADPH + H(+) [RHEA:15841]
Step 2 of 3: 6-phosphogluconolactonase (EC 3.1.1.31). Genes: pgl (NCTC12872_00881, A0A379C952)
  6-phospho-D-glucono-1,5-lactone + H2O = 6-phospho-D-gluconate + H(+) [RHEA:12556]
Step 3 of 3: phosphogluconate dehydrogenase (NADP(+)-dependent, decarboxylating) (EC 1.1.1.44). Genes: yqjI (NCTC12872_00879, A0A379C9C6)
  6-phospho-D-gluconate + NADP(+) = D-ribulose 5-phosphate + CO2 + NADPH [RHEA:10116]
